Organism: Brassica napus
Source: MapMan bin assignment (PLAZA 5.0)

Genes assigned to this bin (16):
A02p05790, A02p05800, A03p09620, A05p20370, A06p03420, A08p03400, A10p19940, A10p19950, BNapus_Darmor_BZH_scaffold_38p02130, BNapus_Darmor_BZH_scaffold_38p02140, C02p45890, C02p58350, C03p11190, C03p89420, C06p04790, C09p56340

MapMan bin: Cytoskeleton organisation > microtubular network > alpha-beta-Tubulin heterodimer > component alpha-Tubulin
Identifier: 20.1.1.1
Parent bin: Cytoskeleton organisation > microtubular network > alpha-beta-Tubulin heterodimer
